# Toll-like receptor signaling pathway - Apaloderma vittatum (bar-tailed trogon)
KEGG pathway avit04620
Organism: Apaloderma vittatum (bar-tailed trogon) (Eukaryotes > Animals > Birds > other Telluraves)
Projected from a reference pathway through KEGG orthologs, so not all of it need apply to this organism.
Only part of this genome's gene assignments is listed here.
Class: Organismal Systems > Immune system

Specific families of pattern recognition receptors are responsible for detecting microbial pathogens and generating innate immune responses. Toll-like receptors (TLRs) are membrane-bound receptors identified as homologs of Toll in Drosophila. Mammalian TLRs are expressed on innate immune cells, such as macrophages and dendritic cells, and respond to the membrane components of Gram-positive or Gram-negative bacteria. Pathogen recognition by TLRs provokes rapid activation of innate immunity by inducing production of proinflammatory cytokines and upregulation of costimulatory molecules. TLR signaling pathways are separated into two groups: a MyD88-dependent pathway that leads to the production of proinflammatory cytokines with quick activation of NF-{kappa}B and MAPK, and a MyD88-independent pathway associated with the induction of IFN-beta and IFN-inducible genes, and maturation of dendritic cells with slow activation of NF-{kappa}B and MAPK.

## Interactions and regulation (reference wiring, genes placed by orthology)
* Key: -> activation, -| inhibition, => induced expression, =| repressed expression, --- binding, -+- dissociation, ..> indirect effect, -/- lost interaction, ... state change.
* 104267272 [TLR1] --- TLR2/104275874 [TLR2]
* TLR2/104275874 [TLR2] -> 104269434 [RAC1]; the complex of MYD88 + TOLLIP + TIRAP
* 104269434 [RAC1] -> PIK3CA group (PIK3CA, PIK3CB, PIK3CD, PIK3R1, PIK3R3, 104273204 [PIK3R1_2_3])
* PIK3CA group -> 104279847 [AKT]/104281165 [AKT] (indirect effect)
* 104279847 [AKT]/104281165 [AKT] -> NFKB1 (indirect effect)
* NFKB1 => IL1B; IL6; IL12A/IL12B; 104276883 [IL8]/104276884 [IL8]; CCL5; 104274239 [CCL4]
* LY96 --- TLR4
* TLR4 -> MYD88
* MYD88 -> IRAK4; FADD
* FADD -> CASP8
* IRAK4 -> TRAF6
* TRAF6 -> MAP3K7
* MAP3K7 -> IKBKB; MAP2K3/MAP2K6; MAP2K4 (phosphorylation)
* IKBKB phosphorylates NFKBIA
* NFKBIA -| NFKB1
* MAP2K4 phosphorylates MAPK8/MAPK9/MAPK10
* MAPK8/MAPK9/MAPK10 phosphorylates JUN
* JUN => IL1B; IL6; IL12A/IL12B; 104276883 [IL8]/104276884 [IL8]; CCL5; 104274239 [CCL4]
* MAP2K3/MAP2K6 phosphorylates MAPK13 group (MAPK13, 104274453 [P38], 104279040 [P38], 104279490 [P38], 104279806 [P38])
* MAPK13 group -> JUN
* the complex of MYD88 + TIRAP -> TRAF6
* TAB1 --- TAB2; MAP3K7
* the complex of IKBKB + CHUK -> NFKB1
* TLR5 -> MYD88
* RIPK1 -| TRAF6
* MAP3K8 -| NFKB1
* MAP3K8 phosphorylates MAP2K1/MAP2K2
* MAP2K1/MAP2K2 phosphorylates MAPK1
* MAPK1 -> JUN
* TLR3 -> TICAM1
* TICAM1 -> TRAF3; the complex of TRAF6 + RIPK1
* the complex of TRAF6 + RIPK1 -> MAP3K7
* TRAF3 -> the complex of TBK1 + 104273546 [IKBKE]
* IRAK4 --- TRAF6
* 104269528 [IFNA] -> IFNAR1/IFNAR2
* IFNAR1/IFNAR2 -> JAK1

## Genes
* PIK3CA (104273350): phosphatidylinositol-4,5-bisphosphate 3-kinase catalytic subunit alpha/beta/delta [K00922; EC 2.7.1.153]
* PIK3CB (104276961): phosphatidylinositol-4,5-bisphosphate 3-kinase catalytic subunit alpha/beta/delta [K00922; EC 2.7.1.153]
* PIK3CD (104281480): phosphatidylinositol-4,5-bisphosphate 3-kinase catalytic subunit alpha/beta/delta [K00922; EC 2.7.1.153]
* FADD (104277263): FAS-associated death domain protein [K02373]
* NFKB1 (104278479): nuclear factor NF-kappa-B p105 subunit [K02580]
* PIK3R1 (104271453): phosphoinositide-3-kinase regulatory subunit alpha/beta/delta [K02649]
* 104273204: phosphoinositide-3-kinase regulatory subunit alpha/beta/delta [K02649]
* PIK3R3 (104277649): phosphoinositide-3-kinase regulatory subunit alpha/beta/delta [K02649]
* RIPK1 (104268073): receptor-interacting serine/threonine-protein kinase 1 [K02861; EC 2.7.11.1]
* 104268563: tumor necrosis factor receptor superfamily member 5-like [K03160]
* TRAF3 (104277536): TNF receptor-associated factor 3 [K03174]
* TRAF6 (104277489): TNF receptor-associated factor 6 [K03175; EC 2.3.2.27]
* MAP2K1 (104270203): dual specificity mitogen-activated protein kinase kinase 1 [K04368; EC 2.7.12.2]
* MAP2K2 (104281173): dual specificity mitogen-activated protein kinase kinase 2 [K04369; EC 2.7.12.2]
* MAPK1 (104274457): mitogen-activated protein kinase 1 [K04371; EC 2.7.11.24]
* 104269434: ras-related C3 botulinum toxin substrate 1-like [K04392]
* CASP8 (104280785): caspase-8 [K04398; EC 3.4.22.61]
* TAB1 (104275827): TGF-beta-activated kinase 1 and MAP3K7-binding protein 1 [K04403]
* TAB2 (104276537): LOW QUALITY PROTEIN: TGF-beta-activated kinase 1 and MAP3K7-binding protein 2 [K04404]
* MAP3K8 (104275816): mitogen-activated protein kinase kinase kinase 8 [K04415; EC 2.7.11.25]
* MAP3K7 (104280973): mitogen-activated protein kinase kinase kinase 7 isoform X1 [K04427; EC 2.7.11.25]
* MAP2K4 (104272771): dual specificity mitogen-activated protein kinase kinase 4 [K04430; EC 2.7.12.2]
* MAP2K3 (104270947): dual specificity mitogen-activated protein kinase kinase 3 [K04432; EC 2.7.12.2]
* MAP2K6 (104279348): dual specificity mitogen-activated protein kinase kinase 6 [K04433; EC 2.7.12.2]
* MAPK8 (104270528): mitogen-activated protein kinase 8 [K04440; EC 2.7.11.24]
* MAPK9 (104273048): mitogen-activated protein kinase 9 isoform X1 [K04440; EC 2.7.11.24]
* MAPK10 (104276958): mitogen-activated protein kinase 10 isoform X1 [K04440; EC 2.7.11.24]
* 104274453: mitogen-activated protein kinase 12-like [K04441; EC 2.7.11.24]
* MAPK13 (104275886): mitogen-activated protein kinase 13 [K04441; EC 2.7.11.24]
* 104279040: mitogen-activated protein kinase 11-like [K04441; EC 2.7.11.24]
* 104279490: mitogen-activated protein kinase 12-like [K04441; EC 2.7.11.24]
* 104279806: mitogen-activated protein kinase 14 [K04441; EC 2.7.11.24]
* JUN (104275215): transcription factor AP-1 [K04448]
* 104279847: RAC-alpha serine/threonine-protein kinase [K04456; EC 2.7.11.1]
* 104281165: RAC-gamma serine/threonine-protein kinase isoform X1 [K04456; EC 2.7.11.1]
* CHUK (104267618): inhibitor of nuclear factor kappa-B kinase subunit alpha [K04467; EC 2.7.11.10]
* IL1B (104272583): LOW QUALITY PROTEIN: interleukin-1 beta [K04519]
* MYD88 (104278766): LOW QUALITY PROTEIN: myeloid differentiation primary response protein MyD88 [K04729]
* IRAK4 (104270762): interleukin-1 receptor-associated kinase 4 [K04733; EC 2.7.11.1]
* NFKBIA (104274118): NF-kappa-B inhibitor alpha [K04734]
* IFNAR1 (104274369): interferon alpha/beta receptor 1 [K05130]
* IFNAR2 (104269622): interferon alpha/beta receptor 2 [K05131]
* 104267272: toll-like receptor 6 [K05398]
* LY96 (104267020): lymphocyte antigen 96 [K05400]
* TLR3 (104275181): toll-like receptor 3 [K05401]
* TOLLIP (104280139): toll-interacting protein [K05402]
* TIRAP (104279913): toll-interleukin 1 receptor (TIR) domain-containing adaptor protein [K05403]
* IL6 (104269024): interleukin 6 [K05405]
* IL12A (104275833): interleukin 12A [K05406]
* TBK1 (104276769): TANK-binding kinase 1 [K05410; EC 2.7.11.10]
* CD80 (104275694): T-lymphocyte activation antigen CD80 [K05412]
* CD86 (104277586): T-lymphocyte activation antigen CD86 [K05413]
* 104269528: interferon alpha-7-like [K05414]
* IL12B (104269152): interleukin 12B [K05425]
* TICAM1 (104276720): TIR domain-containing adapter molecule 1 [K05842]
* SPP1 (104273333): secreted phosphoprotein 1 [K06250]
* IKBKB (104274892): inhibitor of nuclear factor kappa-B kinase subunit beta [K07209; EC 2.7.11.10]
* 104273546: inhibitor of nuclear factor kappa-B kinase subunit epsilon [K07211; EC 2.7.11.10]
* 104276883: interleukin-8 [K10030]
* 104276884: interleukin-8-like [K10030]
* 104275874: toll-like receptor 2 type-2 [K10159]
* TLR2 (104280221): toll-like receptor 2 [K10159]
* TLR4 (104272743): toll-like receptor 4 [K10160]
* TLR5 (104271393): toll-like receptor 5 [K10168]
* JAK1 (104275089): tyrosine-protein kinase JAK1 [K11217; EC 2.7.10.2]
* CCL5 (104274238): C-C motif chemokine 5 [K12499]
* 104274239: C-C motif chemokine 4 [K12964]
